A KEGG organism pathway
Organism: Streptomyces albus (Prokaryotes > Bacteria > Actinomycetota > Streptomyces)
Genes are placed on KEGG's reference pathway by orthology. The organism may not use every step.

## Reactions
Decaprenol phosphate + UDP-N-acetyl-D-glucosamine => GlcNAc-pyrophosphoryldecaprenol. UDP-N-acetyl-D-glucosamine + Decaprenol phosphate <=> UMP + GlcNAc-pyrophosphoryldecaprenol (R12075, EC 2.7.8.35). Catalysed by UDP-GlcNAc:undecaprenyl-phosphate/decaprenyl-phosphate GlcNAc-1-phosphate transferase: SLNWT_1929.

## Other genes on the map
SLNWT_3983: hypothetical protein [K16648; EC 2.4.2.-]

Name of this pathway: Arabinogalactan biosynthesis - Mycobacterium - Streptomyces albus
KEGG pathway sals00572
Class: Metabolism > Glycan biosynthesis and metabolism
